EMBL GEMs Nocardia uniformis NBRC 13702: Methylglyoxal Metabolism
Organism: Nocardia uniformis NBRC 13702
5 reactions and 8 genes.
The model file names no subsystems; reactions are grouped by the subsystem or pathway that their identifiers have in BiGG, VMH, KEGG or MetaCyc, so a group may be only a fragment of its pathway.

- Dihydroxyacetone phosphate => Methylglyoxal + Phosphate in the cytosol. Methylglyoxal synthase (EC 4.2.3.3), encoded by WP_067523709.1 (can also be spontaneous).
- H+ + Methylglyoxal + NADPH => Acetol + NADP+ in the cytosol. Aldose reductase (methylglyoxal) (EC 1.1.1.-), encoded by WP_067519685.1 or WP_067526886.1 or WP_067528198.1.
- H+ + Methylglyoxal + NADPH => L-Lactaldehyde + NADP+ in the cytosol. L-Lactaldehyde:NADP+ 1-oxidoreductase (EC 1.2.1.49), encoded by WP_067518509.1.
- Reduced glutathione + Methylglyoxal => (R)-S-Lactoylglutathione in the cytosol. Lactoylglutathione lyase (EC 4.4.1.5), encoded by WP_067526853.1.
- H2O + (R)-S-Lactoylglutathione => Reduced glutathione + H+ + D-Lactate in the cytosol. Hydroxyacylglutathione hydrolase (EC 3.1.2.6), encoded by WP_067518970.1 or WP_067522716.1.